One subsystem of AGORA2 Herbaspirillum huttiense subsp putei IAM 15032, a genome-scale metabolic model of Herbaspirillum huttiense subsp putei IAM 15032, version 2.01: 15 reactions and 29 genes.
Reactions are grouped by the subsystem they have in other AGORA2 strains.

1. ATP phosphoribosyltransferase, EC 2.4.2.17
   ATP + 5-Phospho-alpha-D-ribose 1-diphosphate => Diphosphate + 1-(5-Phosphoribosyl)-ATP  (cytoplasm)
   Genes: Herbaspirillum_huttiense_subsp_putei_IAM_15032__.RAST.CDS.4951 or (unknown gene and (Herbaspirillum_huttiense_subsp_putei_IAM_15032__.RAST.CDS.3552 or Herbaspirillum_huttiense_subsp_putei_IAM_15032__.RAST.CDS.3555))

2. phosphoribosyl-ATP pyrophosphatase, EC 3.6.1.31
   H2O + 1-(5-Phosphoribosyl)-ATP => H+ + Diphosphate + 1-(5-Phosphoribosyl)-AMP  (cytoplasm)
   Genes: Herbaspirillum_huttiense_subsp_putei_IAM_15032__.RAST.CDS.4959 and Herbaspirillum_huttiense_subsp_putei_IAM_15032__.RAST.CDS.4960

3. phosphoribosyl-AMP cyclohydrolase, EC 3.5.4.19
   H2O + 1-(5-Phosphoribosyl)-AMP => 1-(5-Phosphoribosyl)-5-[(5-phosphoribosylamino)methylideneamino]imidazole-4-carboxamide  (cytoplasm)
   Genes: Herbaspirillum_huttiense_subsp_putei_IAM_15032__.RAST.CDS.4959 and Herbaspirillum_huttiense_subsp_putei_IAM_15032__.RAST.CDS.4960

4. 1-(5-phosphoribosyl)-5-[(5-phosphoribosylamino)methylideneamino)imidazole-4-carboxamide isomerase, EC 5.3.1.16
   1-(5-Phosphoribosyl)-5-[(5-phosphoribosylamino)methylideneamino]imidazole-4-carboxamide <=> 5-[(5-phospho-1-deoxyribulos-1-ylamino)methylideneamino]-1-(5-phosphoribosyl)imidazole-4-carboxamide  (cytoplasm)
   Genes: Herbaspirillum_huttiense_subsp_putei_IAM_15032__.RAST.CDS.4957

5. Imidazole-glycerol-3-phosphate synthase, EC 2.4.2.-
   L-glutamine + 5-[(5-phospho-1-deoxyribulos-1-ylamino)methylideneamino]-1-(5-phosphoribosyl)imidazole-4-carboxamide => 5-Amino-1-(5-Phospho-D-ribosyl)imidazole-4-carboxamide + D-erythro-1-(Imidazol-4-yl)glycerol 3-phosphate + L-glutamate + H+  (cytoplasm)
   Genes: Herbaspirillum_huttiense_subsp_putei_IAM_15032__.RAST.CDS.4956 and Herbaspirillum_huttiense_subsp_putei_IAM_15032__.RAST.CDS.4958

6. imidazoleglycerol-phosphate dehydratase, EC 4.2.1.19
   D-erythro-1-(Imidazol-4-yl)glycerol 3-phosphate => H2O + 3-(Imidazol-4-yl)-2-oxopropyl phosphate  (cytoplasm)
   Genes: Herbaspirillum_huttiense_subsp_putei_IAM_15032__.RAST.CDS.4955

7. Histidinol-phosphate aminotransferase (EC 2.6.1.9)
   2-Oxoglutarate + L-Histidinol phosphate <=> L-glutamate + 3-(Imidazol-4-yl)-2-oxopropyl phosphate  (cytoplasm)
   Genes: unknown gene and (Herbaspirillum_huttiense_subsp_putei_IAM_15032__.RAST.CDS.297 or Herbaspirillum_huttiense_subsp_putei_IAM_15032__.RAST.CDS.4954)

8. Nforglu[c] amidohydrolase, EC 3.5.1.68
   H2O + N-Formyl-L-glutamate <=> Formate + L-glutamate  (cytoplasm)
   Genes: Herbaspirillum_huttiense_subsp_putei_IAM_15032__.RAST.CDS.585

9. histidinol-phosphatase, EC 3.1.3.15
   H2O + L-Histidinol phosphate => L-Histidinol + phosphate  (cytoplasm)
   Genes: Herbaspirillum_huttiense_subsp_putei_IAM_15032__.RAST.CDS.519

10. L-histidinol:NAD+ oxidoreductase
   L-Histidinol + NAD+ <=> H+ + L-Histidinal + NADH  (cytoplasm)
   Genes: Herbaspirillum_huttiense_subsp_putei_IAM_15032__.RAST.CDS.4952

11. L-histidinal:NAD+ oxidoreductase
   H2O + L-Histidinal + NAD+ => 2 H+ + L-histidine + NADH  (cytoplasm)
   Genes: Herbaspirillum_huttiense_subsp_putei_IAM_15032__.RAST.CDS.4952

12. Histidase, EC 4.3.1.3
   L-histidine => Ammonium + Urocanate  (cytoplasm)
   Genes: Herbaspirillum_huttiense_subsp_putei_IAM_15032__.RAST.CDS.4224 or Herbaspirillum_huttiense_subsp_putei_IAM_15032__.RAST.CDS.4219 or Herbaspirillum_huttiense_subsp_putei_IAM_15032__.RAST.CDS.4218

13. Imidazole Acetaldeyde Dehydrogenase, EC 1.2.1.3
   H2O + imidazole-4-acetaldehyde + NAD+ => 2 H+ + imidazol-4-ylacetate + NADH  (cytoplasm)
   Genes: Herbaspirillum_huttiense_subsp_putei_IAM_15032__.RAST.CDS.1145 or Herbaspirillum_huttiense_subsp_putei_IAM_15032__.RAST.CDS.5339 or Herbaspirillum_huttiense_subsp_putei_IAM_15032__.RAST.CDS.1890 or Herbaspirillum_huttiense_subsp_putei_IAM_15032__.RAST.CDS.2922 or Herbaspirillum_huttiense_subsp_putei_IAM_15032__.RAST.CDS.1412 or Herbaspirillum_huttiense_subsp_putei_IAM_15032__.RAST.CDS.5335 or Herbaspirillum_huttiense_subsp_putei_IAM_15032__.RAST.CDS.634 or Herbaspirillum_huttiense_subsp_putei_IAM_15032__.RAST.CDS.3631 or Herbaspirillum_huttiense_subsp_putei_IAM_15032__.RAST.CDS.4708 or Herbaspirillum_huttiense_subsp_putei_IAM_15032__.RAST.CDS.3259

14. iad[c] amidohydrolase, EC 3.5.1.4
   H2O + Indole-3-acetamide => indole-3-acetate + Ammonium  (cytoplasm)
   Genes: Herbaspirillum_huttiense_subsp_putei_IAM_15032__.RAST.CDS.1969

15. N-Formimino-L-glutamate iminohydrolase, EC 3.5.3.8
   N-Formimidoyl-L-glutamate + H2O + H+ <=> N-Formyl-L-glutamate + Ammonium  (cytoplasm)
   Genes: Herbaspirillum_huttiense_subsp_putei_IAM_15032__.RAST.CDS.586

Genes: Herbaspirillum_huttiense_subsp_putei_IAM_15032__.RAST.CDS.4951, Herbaspirillum_huttiense_subsp_putei_IAM_15032__.RAST.CDS.3552, Herbaspirillum_huttiense_subsp_putei_IAM_15032__.RAST.CDS.3555, Herbaspirillum_huttiense_subsp_putei_IAM_15032__.RAST.CDS.4224, Herbaspirillum_huttiense_subsp_putei_IAM_15032__.RAST.CDS.4219, Herbaspirillum_huttiense_subsp_putei_IAM_15032__.RAST.CDS.4218, Herbaspirillum_huttiense_subsp_putei_IAM_15032__.RAST.CDS.4952, Herbaspirillum_huttiense_subsp_putei_IAM_15032__.RAST.CDS.519, Herbaspirillum_huttiense_subsp_putei_IAM_15032__.RAST.CDS.297, Herbaspirillum_huttiense_subsp_putei_IAM_15032__.RAST.CDS.4954, Herbaspirillum_huttiense_subsp_putei_IAM_15032__.RAST.CDS.4956, Herbaspirillum_huttiense_subsp_putei_IAM_15032__.RAST.CDS.4958, Herbaspirillum_huttiense_subsp_putei_IAM_15032__.RAST.CDS.4955, Herbaspirillum_huttiense_subsp_putei_IAM_15032__.RAST.CDS.1145, Herbaspirillum_huttiense_subsp_putei_IAM_15032__.RAST.CDS.5339, Herbaspirillum_huttiense_subsp_putei_IAM_15032__.RAST.CDS.1890, Herbaspirillum_huttiense_subsp_putei_IAM_15032__.RAST.CDS.2922, Herbaspirillum_huttiense_subsp_putei_IAM_15032__.RAST.CDS.1412, Herbaspirillum_huttiense_subsp_putei_IAM_15032__.RAST.CDS.5335, Herbaspirillum_huttiense_subsp_putei_IAM_15032__.RAST.CDS.634, Herbaspirillum_huttiense_subsp_putei_IAM_15032__.RAST.CDS.3631, Herbaspirillum_huttiense_subsp_putei_IAM_15032__.RAST.CDS.4708, Herbaspirillum_huttiense_subsp_putei_IAM_15032__.RAST.CDS.3259, Herbaspirillum_huttiense_subsp_putei_IAM_15032__.RAST.CDS.1969, Herbaspirillum_huttiense_subsp_putei_IAM_15032__.RAST.CDS.586, Herbaspirillum_huttiense_subsp_putei_IAM_15032__.RAST.CDS.585, Herbaspirillum_huttiense_subsp_putei_IAM_15032__.RAST.CDS.4959, Herbaspirillum_huttiense_subsp_putei_IAM_15032__.RAST.CDS.4960, Herbaspirillum_huttiense_subsp_putei_IAM_15032__.RAST.CDS.4957

Subsystem: Histidine metabolism